Glycolysis in Hansschlegelia zhihuaiae

Class: Carbohydrate degradation. Proteins placed by automatic annotation (unreviewed entries).

Sub-pathway: D-glyceraldehyde 3-phosphate and glycerone phosphate from D-glucose
Step 2 of 4: glucose-6-phosphate isomerase (EC 5.3.1.9). Genes: pgi (EK403_02905, A0A4Q0MMG5)
  alpha-D-glucose 6-phosphate = beta-D-fructose 6-phosphate [RHEA:11816]

Sub-pathway: D-glyceraldehyde 3-phosphate from glycerone phosphate
Step 1 of 1: triose-phosphate isomerase (EC 5.3.1.1). Genes: tpiA (EK403_08220, A0A4Q0MKH9)
  D-glyceraldehyde 3-phosphate = dihydroxyacetone phosphate [RHEA:18585]

Sub-pathway: pyruvate from D-glyceraldehyde 3-phosphate
Step 2 of 5: phosphoglycerate kinase (EC 2.7.2.3). Genes: pgk (EK403_09745, A0A4Q0MJB0)
  (2R)-3-phosphoglycerate + ATP = (2R)-3-phospho-glyceroyl phosphate + ADP [RHEA:14801]
Step 3 of 5: phosphoglycerate mutase (2,3-diphosphoglycerate-dependent) (EC 5.4.2.11); phosphoglycerate mutase (2,3-diphosphoglycerate-independent) (EC 5.4.2.12). Genes: gpmA (EK403_16960, A0A4Q0MC17), gpmA (EK403_00315, A0A4Q0MNH0)
  (2R)-2-phosphoglycerate = (2R)-3-phosphoglycerate [RHEA:15901]
Step 4 of 5: phosphopyruvate hydratase (EC 4.2.1.11). Genes: eno (EK403_08385, A0A4Q0MK58)
  (2R)-2-phosphoglycerate = phosphoenolpyruvate + H2O [RHEA:10164]
Step 5 of 5: pyruvate kinase (EC 2.7.1.40). Genes: pyk (EK403_10665, A0A4Q0MIG8)
  pyruvate + ATP = phosphoenolpyruvate + ADP + H(+) [RHEA:18157]
